Organism: Geodermatophilus nigrescens. Proteins placed by automatic annotation (unreviewed entries).

Sub-pathway: AMP from IMP
Step 1 of 2: adenylosuccinate synthase (EC 6.3.4.4). Genes: purA (SAMN05444351_3033, A0A1M5M4J0)
  IMP + L-aspartate + GTP = N(6)-(1,2-dicarboxyethyl)-AMP + GDP + phosphate + 2 H(+) [RHEA:15753]
Step 2 of 2: adenylosuccinate lyase (EC 4.3.2.2). Genes: SAMN05444351_3039 (A0A1M5M596)
  N(6)-(1,2-dicarboxyethyl)-AMP = fumarate + AMP [RHEA:16853]
  (2S)-2-[5-amino-1-(5-phospho-beta-D-ribosyl)imidazole-4-carboxamido]succinate = 5-amino-1-(5-phospho-beta-D-ribosyl)imidazole-4-carboxamide + fumarate [RHEA:23920]

Pathway: AMP biosynthesis via de novo pathway (purine metabolism) in Geodermatophilus nigrescens.
